CMP-3-deoxy-D-manno-octulosonate biosynthesis in Pedobacter insulae

Class: Nucleotide-sugar biosynthesis. Proteins placed by automatic annotation (unreviewed entries).

Sub-pathway: CMP-3-deoxy-D-manno-octulosonate from 3-deoxy-D-manno-octulosonate and CTP
Step 1 of 1: 3-deoxy-manno-octulosonate cytidylyltransferase (EC 2.7.7.38). Genes: kdsB (SAMN04489864_11445, A0A1I3AFE2)
  3-deoxy-alpha-D-manno-oct-2-ulosonate + CTP = CMP-3-deoxy-beta-D-manno-octulosonate + diphosphate [RHEA:23448]
